L-valine biosynthesis in Amycolatopsis dendrobii

Class: Amino-acid biosynthesis. Proteins placed by automatic annotation (unreviewed entries).

Sub-pathway: L-valine from pyruvate
Step 1 of 4: acetolactate synthase (EC 2.2.1.6). Genes: ilvN (H4281_18715, A0A7W3VXQ0), H4281_18720 (A0A7W3VY61)
  2 pyruvate + H(+) = (2S)-2-acetolactate + CO2 [RHEA:25249]
Step 2 of 4: ketol-acid reductoisomerase (NADP(+)) (EC 1.1.1.86); ketol-acid reductoisomerase [NAD(P)(+)] (EC 1.1.1.383). Genes: ilvC (H4281_18710, A0A7W3VYS4)
  (2R)-2,3-dihydroxy-3-methylbutanoate + NADP(+) = (2S)-2-acetolactate + NADPH + H(+) [RHEA:22068]
  (2R,3R)-2,3-dihydroxy-3-methylpentanoate + NADP(+) = (S)-2-ethyl-2-hydroxy-3-oxobutanoate + NADPH + H(+) [RHEA:13493]
Step 3 of 4: dihydroxy-acid dehydratase (EC 4.2.1.9). Genes: ilvD (H4281_18730, A0A7W3VXQ2)
  (2R)-2,3-dihydroxy-3-methylbutanoate = 3-methyl-2-oxobutanoate + H2O [RHEA:24809]
  (2R,3R)-2,3-dihydroxy-3-methylpentanoate = (S)-3-methyl-2-oxopentanoate + H2O [RHEA:27694]
Step 4 of 4: branched-chain-amino-acid transaminase (EC 2.6.1.42). Genes: H4281_44275 (A0A7W3W7C6)
  L-leucine + 2-oxoglutarate = 4-methyl-2-oxopentanoate + L-glutamate [RHEA:18321]
  L-isoleucine + 2-oxoglutarate = (S)-3-methyl-2-oxopentanoate + L-glutamate [RHEA:24801]
  L-valine + 2-oxoglutarate = 3-methyl-2-oxobutanoate + L-glutamate [RHEA:24813]
